# Degradation of flavonoids - Pseudomonas lundensis
KEGG pathway plq00946
Organism: Pseudomonas lundensis (Prokaryotes > Bacteria > other Gammaproteobacteria > Pseudomonas)
Genes are placed on KEGG's reference pathway by orthology. The organism may not use every step.
Class: Metabolism > Biosynthesis of other secondary metabolites

Flavonoids are polyphenolic compounds with the C6-C3-C6 skeleton structure. Natural flavonoids, including their O-glycoside and C-glycoside forms, are synthesized as plant secondary metabolites and thus ubiquitously found in foods of plant origin. Because of the potential health benefits of dietary flavonoids, there has been much interest in characterizing the involvement of gut microbiome and identifying key metabolites and their interactions. For example, equol metabolized from soy products is known to have estrogenic activity.

Reactions
Daidzin => Daidzein. Daidzin + H2O <=> Daidzein + beta-D-Glucose (R13051, EC 3.2.1.21). Catalysed by beta-glucosidase: AA042_16805.
Genistin => Genistein. Genistin + H2O <=> Genistein + beta-D-Glucose (R13052, EC 3.2.1.21). Catalysed by beta-glucosidase: AA042_16805.
Isoquercitrin => Quercetin. Isoquercitrin + H2O <=> Quercetin + beta-D-Glucose (R13065, EC 3.2.1.21). Catalysed by beta-glucosidase: AA042_16805.
Naringenin 7-O-beta-D-glucoside => Naringenin. Naringenin 7-O-beta-D-glucoside + H2O <=> Naringenin + beta-D-Glucose (R13081, EC 3.2.1.21). Catalysed by beta-glucosidase: AA042_16805.
